Organism: Cyanidioschyzon merolae
Source: MapMan bin assignment (Mercator4 X4, Ensembl Plants 39)

Genes assigned to this bin (1):
- CYME_CMD012C (hypothetical protein)

MapMan bin: RNA biosynthesis > transcriptional activation > LIM transcription factor
Identifier: 15.7.44
Parent bin: RNA biosynthesis > transcriptional activation
